23 > 2 > 2 > 5
Solanum tuberosum, MapMan bin assignment (Mercator4 v7, UniTato)

Identifier: 23.2.2.5
Parent bin: Protein translocation > mitochondrion > inner mitochondrion membrane TIM translocation system

Genes assigned to this bin (1):
- Soltu.DM.10G029300
